16bestgem Ectocarpus fasciculatus MALE: NADPH to cytochrome c oxidase via plastocyanin
Organism: Ectocarpus fasciculatus
3 reactions and 12 genes.

- NADP+ + H+ + 2 a reduced ferredoxin [iron-sulfur] cluster ⇌ 2 an oxidized ferredoxin [iron-sulfur] cluster + NADPH in the extracellular. NADP+:ferredoxin oxidoreductase, encoded by (E_fasciculatus_M_contig31_10403_1) or (E_fasciculatus_M_contig19_5894_1) or (E_fasciculatus_M_contig19_5894_1 and E_fasciculatus_M_contig89_18312_1) or (E_fasciculatus_M_contig293_9692_1) or (E_fasciculatus_M_contig89_18312_1).
- a plastoquinol [cytosol] + 2 an oxidized plastocyanin [cytosol] + 2 H+ [extracellular] → a plastoquinone [cytosol] + 2 a reduced plastocyanin [cytosol] + 4 H+ [cytosol]. Q-cycle, encoded by E_fasciculatus_M_contig128_2506_1.
- 4 a reduced plastocyanin [cytosol] + dioxygen [extracellular] + 8 H+ [extracellular] → 4 H+ [cytosol] + 4 an oxidized plastocyanin [cytosol] + 2 H2O [extracellular]. cytochrome-c oxidase, encoded by (E_fasciculatus_M_contig632_15868_1 and E_fasciculatus_M_contig179_5292_1) or (E_fasciculatus_M_contig365_11559_1) or (E_fasciculatus_M_contig58_15086_1) or (E_fasciculatus_M_contig473_13671_1 and E_fasciculatus_M_contig473_13660_1) or (E_fasciculatus_M_contig473_13658_1) or (E_fasciculatus_M_contig473_13660_1) or (E_fasciculatus_M_contig473_13671_1).

Genes: E_fasciculatus_M_contig31_10403_1, E_fasciculatus_M_contig19_5894_1, E_fasciculatus_M_contig89_18312_1, E_fasciculatus_M_contig293_9692_1, E_fasciculatus_M_contig128_2506_1, E_fasciculatus_M_contig632_15868_1, E_fasciculatus_M_contig179_5292_1, E_fasciculatus_M_contig365_11559_1, E_fasciculatus_M_contig58_15086_1, E_fasciculatus_M_contig473_13671_1, E_fasciculatus_M_contig473_13660_1, E_fasciculatus_M_contig473_13658_1